Predicted complex CHRNB2-CHST11-DSE-NETO1 and others
Organism: Homo sapiens
Complex Portal accession: CPX-22034

Components:
- CHRNB2 (Neuronal acetylcholine receptor subunit beta-2, UniProt P17787)
- OCA2 (P protein, UniProt Q04671)
- NETO1 (Neuropilin and tolloid-like protein 1, UniProt Q8TDF5)
- ST6GALNAC6 (Alpha-N-acetylgalactosaminide alpha-2,6-sialyltransferase 6, UniProt Q969X2)
- CHST11 (Carbohydrate sulfotransferase 11, UniProt Q9NPF2)
- DSE (Dermatan-sulfate epimerase, UniProt Q9UL01)

hu.MAP: huMAP3_07447.1
Evidence: machine learning method evidence used in automatic assertion (ECO:0008004)